RNA biosynthesis > RNA polymerase II-dependent transcription > transcription co-activation > TAF module shared with SAGA/TFIId complexes > component TAF9
Spirodela polyrhiza, MapMan bin assignment (MapMan store resource 545)

Identifier: 15.3.4.1.3
Parent bin: RNA biosynthesis > RNA polymerase II-dependent transcription > transcription co-activation > TAF module shared with SAGA/TFIId complexes

Genes assigned to this bin (1):
- spipo3g0087600
